# Alanine, aspartate and glutamate metabolism - Hyperoodon ampullatus (northern bottlenose whale)
KEGG pathway hamp00250
Organism: Hyperoodon ampullatus (northern bottlenose whale)
Projected from a reference pathway through KEGG orthologs, so not all of it need apply to this organism.
Only part of this genome's gene assignments is listed here.
Class: Metabolism > Amino acid metabolism

Reactions
* L-Glutamate => 4-Aminobutanoate. L-Glutamate <=> 4-Aminobutanoate + CO2 (R00261, EC 4.1.1.15). Catalysed by glutamate decarboxylase: GAD2 (307050558), GAD1 (307057367).
* L-Glutamate <=> Ammonia + 2-Oxoglutarate. L-Glutamate + NAD+ + H2O <=> 2-Oxoglutarate + Ammonia + NADH + H+ (R00243, EC 1.4.1.3). Catalysed by glutamate dehydrogenase (NAD(P)+): GLUD1 (307058242).
* L-Glutamate <=> Ammonia + 2-Oxoglutarate. L-Glutamate + NADP+ + H2O <=> 2-Oxoglutarate + Ammonia + NADPH + H+ (R00248, EC 1.4.1.3). Catalysed by glutamate dehydrogenase (NAD(P)+): GLUD1.
* L-Glutamine => Ammonia + L-Glutamate. L-Glutamine + H2O <=> L-Glutamate + Ammonia (R00256, EC 6.3.5.5). Catalysed by carbamoyl-phosphate synthase / aspartate carbamoyltransferase / dihydroorotase: CAD (307064813).
* L-Glutamine => Carbamoyl phosphate. 2 ATP + L-Glutamine + HCO3- + H2O <=> 2 ADP + Orthophosphate + L-Glutamate + Carbamoyl phosphate (R00575, EC 6.3.5.5). Catalysed by carbamoyl-phosphate synthase / aspartate carbamoyltransferase / dihydroorotase: CAD.
* L-Alanine => Pyruvate. L-Alanine + Glyoxylate <=> Pyruvate + Glycine (R00369, EC 2.6.1.44). Catalysed by alanine-glyoxylate transaminase / serine-glyoxylate transaminase / serine-pyruvate transaminase: AGXT (307057278).
* L-Aspartate <=> Oxaloacetate. L-Aspartate + 2-Oxoglutarate <=> Oxaloacetate + L-Glutamate (R00355, EC 2.6.1.1). Catalysed by aspartate aminotransferase, mitochondrial: GOT2 (307067103).
* L-Asparagine => L-Aspartate. L-Asparagine + H2O <=> L-Aspartate + Ammonia (R00485, EC 3.5.1.1). Catalysed by L-asparaginase / beta-aspartyl-peptidase: ASRGL1 (307056184).
* L-Aspartate => N6-(1,2-Dicarboxyethyl)-AMP. GTP + IMP + L-Aspartate <=> GDP + Orthophosphate + N6-(1,2-Dicarboxyethyl)-AMP (R01135, EC 6.3.4.4). Catalysed by adenylosuccinate synthase: ADSS2 (307047992), ADSS1 (307050359).
* L-Aspartate => N-Carbamoyl-L-aspartate. Carbamoyl phosphate + L-Aspartate <=> Orthophosphate + N-Carbamoyl-L-aspartate (R01397, EC 2.1.3.2). Catalysed by carbamoyl-phosphate synthase / aspartate carbamoyltransferase / dihydroorotase: CAD.
* L-Aspartate => N-(L-Arginino)succinate. ATP + L-Citrulline + L-Aspartate <=> AMP + Diphosphate + N-(L-Arginino)succinate (R01954, EC 6.3.4.5). Catalysed by argininosuccinate synthase: ASS1 (307054730).
* N-Acetyl-L-aspartate => N-Acetylaspartylglutamate. ATP + N-Acetyl-L-aspartate + L-Glutamate <=> ADP + Orthophosphate + N-Acetylaspartylglutamate (R10678, EC 6.3.2.41, 6.3.2.42). Catalysed by N-acetylaspartylglutamate/N-acetylaspartylglutamylglutamate synthase: RIMKLA (307065124).
* N-Acetylaspartylglutamate => N-Acetyl-L-aspartate. N-Acetylaspartylglutamate + H2O <=> N-Acetyl-L-aspartate + L-Glutamate (R10687, EC 3.4.17.21). Catalysed by glutamate carboxypeptidase II (folate hydrolase 1): FOLH1 (307055385).
* N-Acetylaspartylglutamate => N-Acetylaspartylglutamylglutamate. ATP + N-Acetylaspartylglutamate + L-Glutamate <=> ADP + Orthophosphate + N-Acetylaspartylglutamylglutamate (R10693, EC 6.3.2.42). Catalysed by N-acetylaspartylglutamate/N-acetylaspartylglutamylglutamate synthase: RIMKLA.
* N-Acetylaspartylglutamylglutamate => N-Acetylaspartylglutamate. N-Acetylaspartylglutamylglutamate + H2O <=> N-Acetylaspartylglutamate + L-Glutamate (R10688, EC 3.4.17.21). Catalysed by glutamate carboxypeptidase II (folate hydrolase 1): FOLH1.
